Organism: Halogeometricum pallidum JCM 14848. Proteins placed by automatic annotation (unreviewed entries).

Sub-pathway: L-tryptophan from chorismate
Step 1 of 5: anthranilate synthase (EC 4.1.3.27). Genes: C474_07167 (M0DAW2), trpE (C474_05310, M0DFH2)
  chorismate + L-glutamine = anthranilate + pyruvate + L-glutamate + H(+) [RHEA:21732]
Step 2 of 5: anthranilate phosphoribosyltransferase (EC 2.4.2.18). Genes: trpD (C474_05300, M0DDC9)
  N-(5-phospho-beta-D-ribosyl)anthranilate + diphosphate = 5-phospho-alpha-D-ribose 1-diphosphate + anthranilate [RHEA:11768]
Step 3 of 5: phosphoribosylanthranilate isomerase (EC 5.3.1.24). Genes: trpF (C474_05305, M0DDC5)
  N-(5-phospho-beta-D-ribosyl)anthranilate = 1-(2-carboxyphenylamino)-1-deoxy-D-ribulose 5-phosphate [RHEA:21540]
Step 4 of 5: indole-3-glycerol-phosphate synthase (EC 4.1.1.48). Genes: trpC (C474_17884, M0CVG6)
  1-(2-carboxyphenylamino)-1-deoxy-D-ribulose 5-phosphate + H(+) = (1S,2R)-1-C-(indol-3-yl)glycerol 3-phosphate + CO2 + H2O [RHEA:23476]
Step 5 of 5: tryptophan synthase (EC 4.2.1.20). Genes: trpA (C474_17894, M0CX76), trpB (C474_17889, M0CXR4)
  (1S,2R)-1-C-(indol-3-yl)glycerol 3-phosphate + L-serine = D-glyceraldehyde 3-phosphate + L-tryptophan + H2O [RHEA:10532]

Not placed at a step:
Member: isochorismate synthase (EC 5.4.4.2). Genes: C474_19869 (M0CT47)
  chorismate = isochorismate [RHEA:18985]

Pathway: L-tryptophan biosynthesis (amino-acid biosynthesis) in Halogeometricum pallidum JCM 14848.
